# Pentose and glucuronate interconversions - Ochotona princeps (American pika)
KEGG pathway opi00040
Organism: Ochotona princeps (American pika) (Eukaryotes > Animals > Mammals > Lagomorpha)
Projected from a reference pathway through KEGG orthologs, so not all of it need apply to this organism.
Class: Metabolism > Carbohydrate metabolism

[Glucuronate pathway (uronate pathway) (module M00014, complete in this genome)]
1) UDP-glucose <=> UDP-glucuronate. UDP-glucose + H2O + 2 NAD+ <=> UDP-glucuronate + 2 NADH + 2 H+ (R00286, EC 1.1.1.22). Catalysed by UDPglucose 6-dehydrogenase: UGDH (101521290).
2) UDP-glucuronate <=> beta-D-Glucuronoside. UDP-glucuronate + ROH <=> UDP + beta-D-Glucuronoside (R01383, EC 2.4.1.17). Catalysed by glucuronosyltransferase: 101518979, 101519225, 101521271, 101521755, 101525627, 101526359, 101526841, 101527092, 101527508, 101527754, 101528265, 101528508, 101528743, 101533137, 118759004, 118759009.
3) beta-D-Glucuronoside => D-Glucuronate. H2O + beta-D-Glucuronoside <=> D-Glucuronate + Alcohol (R01478, EC 3.2.1.31). Catalysed by beta-glucuronidase: GUSB (101522272); klotho: KL (101530742).
4) D-Glucuronate <=> L-Gulonate. L-Gulonate + NADP+ <=> D-Glucuronate + NADPH + H+ (R01481, EC 1.1.1.2). Catalysed by alcohol dehydrogenase (NADP+): 101523257.
5) L-Gulonate <=> 3-Dehydro-L-gulonate. L-Gulonate + NAD+ <=> 3-Dehydro-L-gulonate + NADH + H+ (R02640, EC 1.1.1.45). Catalysed by L-gulonate 3-dehydrogenase: CRYL1 (101517946).
6) 3-Dehydro-L-gulonate <=> L-Xylulose. Reaction R01905. No gene is listed for this step.
7) L-Xylulose <=> Xylitol. Xylitol + NADP+ <=> L-Xylulose + NADPH + H+ (R01904, EC 1.1.1.10). Catalysed by L-xylulose reductase: DCXR (101529220).
8) Xylitol <=> D-Xylulose. Xylitol + NAD+ <=> D-Xylulose + NADH + H+ (R01896, EC 1.1.1.14). Catalysed by L-iditol 2-dehydrogenase: SORD (101518600).
9) D-Xylulose <=> D-Xylulose 5-phosphate. ATP + D-Xylulose <=> ADP + D-Xylulose 5-phosphate (R01639, EC 2.7.1.17). Catalysed by xylulokinase: XYLB (101535370).

[Further reactions]
* D-Glucose 1-phosphate => UDP-glucose. UTP + D-Glucose 1-phosphate <=> Diphosphate + UDP-glucose (R00289, EC 2.7.7.9). Catalysed by UTP--glucose-1-phosphate uridylyltransferase: UGP2 (101520727).
* Xylitol <=> D-Xylose. Xylitol + NADP+ <=> D-Xylose + NADPH + H+ (R01431, EC 1.1.1.21). Catalysed by aldehyde reductase: AKR1B1 (101520707), AKR1B10 (101521113).
* D-Xylose => D-Xylonolactone. D-Xylose + NADP+ <=> D-Xylonolactone + NADPH + H+ (R01430, EC 1.1.1.179). Catalysed by dihydrodiol dehydrogenase / D-xylose 1-dehydrogenase (NADP): DHDH (101528513).
* D-Ribulose 5-phosphate <=> D-Xylulose 5-phosphate (R01529, EC 5.1.3.1). Catalysed by ribulose-phosphate 3-epimerase: RPE (101528999).
* D-Ribulose <=> D-Ribulose 5-phosphate. ATP + D-Ribulose <=> ADP + D-Ribulose 5-phosphate (R01526, EC 2.7.1.47). Catalysed by D-ribulokinase: FGGY (101531264).
* L-Arabitol <=> L-Arabinose. L-Arabitol + NAD+ <=> L-Arabinose + NADH + H+ (R01758, EC 1.1.1.21). Catalysed by aldehyde reductase: AKR1B1, AKR1B10.
* L-Arabitol <=> L-Arabinose. L-Arabitol + NADP+ <=> L-Arabinose + NADPH + H+ (R01759, EC 1.1.1.21). Catalysed by aldehyde reductase: AKR1B1, AKR1B10.
* D-Ribitol 5-phosphate <=> CDP-ribitol. CTP + D-Ribitol 5-phosphate <=> Diphosphate + CDP-ribitol (R02921, EC 2.7.7.40). Catalysed by D-ribitol-5-phosphate cytidylyltransferase: CRPPA (101527205).

[Modules complete in this genome]
* Ascorbate biosynthesis, animals, glucose-1P => ascorbate (M00129)
* Glucuronate pathway (uronate pathway) (M00014)
